FAD biosynthesis in Methylomonas lenta

Class: Cofactor biosynthesis. Proteins placed by automatic annotation (unreviewed entries).

Sub-pathway: FAD from FMN
Step 1 of 1: FAD synthase (EC 2.7.7.2); riboflavin kinase (EC 2.7.1.26). Genes: A1359_00490 (A0A177NC02)
  FMN + ATP + H(+) = FAD + diphosphate [RHEA:17237]
  riboflavin + ATP = FMN + ADP + H(+) [RHEA:14357]
